# Glyoxylate and dicarboxylate metabolism - Nostoc sp. CENA543
KEGG pathway noe00630
Organism: Nostoc sp. CENA543 (Prokaryotes > Bacteria > Cyanobacteriota > Nostoc)
The steps and any description are KEGG's general ones. This genome's genes are matched to them by orthology.
Class: Metabolism > Carbohydrate metabolism

Photorespiration (module M00532, partly present):
(1) D-Ribulose 1,5-bisphosphate => 2-Phosphoglycolate + 3-Phospho-D-glycerate. D-Ribulose 1,5-bisphosphate + Oxygen <=> 3-Phospho-D-glycerate + 2-Phosphoglycolate (R03140, EC 4.1.1.39). Catalysed by ribulose-bisphosphate carboxylase large chain: rbcL (CLI64_22560); ribulose-bisphosphate carboxylase small chain: CLI64_22550.
(2) 2-Phosphoglycolate => Glycolate. 2-Phosphoglycolate + H2O <=> Glycolate + Orthophosphate (R01334, EC 3.1.3.18). Catalysed by phosphoglycolate phosphatase: CLI64_02450, CLI64_23735.
(3) Glycolate + Oxygen <=> Glyoxylate + Hydrogen peroxide (R00475, EC 1.1.3.15). Catalysed by glycolate dehydrogenase FAD-linked subunit: glcD (CLI64_19690); glycolate dehydrogenase FAD-binding subunit: CLI64_10875; glycolate dehydrogenase iron-sulfur subunit: CLI64_10870.
(4) Hydrogen peroxide => Oxygen. Reaction R00009. No gene is listed for this step.
(5) From the product of step 3: Glyoxylate + L-Glutamate => 2-Oxoglutarate + Glycine. Glycine + 2-Oxoglutarate <=> Glyoxylate + L-Glutamate (R00372, EC 2.6.1.44). Catalysed by alanine-glyoxylate transaminase / serine-glyoxylate transaminase / serine-pyruvate transaminase: CLI64_18180.
- Alternative to step 5: Glyoxylate => Glycine. L-Alanine + Glyoxylate <=> Pyruvate + Glycine (R00369, EC 2.6.1.44). Catalysed by alanine-glyoxylate transaminase / serine-glyoxylate transaminase / serine-pyruvate transaminase: CLI64_18180.
(6) Glycine => L-Serine. 5,10-Methylenetetrahydrofolate + Glycine + H2O <=> Tetrahydrofolate + L-Serine (R00945, EC 2.1.2.1). Catalysed by glycine hydroxymethyltransferase: glyA (CLI64_23515).
(7) L-Serine + Glyoxylate <=> Hydroxypyruvate + Glycine (R00588, EC 2.6.1.45). Catalysed by alanine-glyoxylate transaminase / serine-glyoxylate transaminase / serine-pyruvate transaminase: CLI64_18180.
(8) Hydroxypyruvate => D-Glycerate. Reaction R01388 or R01392. No gene is listed for this step.
(9) D-Glycerate => 3-Phospho-D-glycerate. ATP + D-Glycerate <=> ADP + 3-Phospho-D-glycerate (R01514, EC 2.7.1.31). Catalysed by D-glycerate 3-kinase: CLI64_22175.
(10) From the product of step 7: Glycine => Ammonia. Glycine + Tetrahydrofolate + NAD+ <=> 5,10-Methylenetetrahydrofolate + Ammonia + CO2 + NADH + H+ (R01221, EC 1.4.1.27). Catalysed by glycine cleavage system P protein (glycine dehydrogenase): gcvP (CLI64_27160); dihydrolipoyl dehydrogenase: lpdA (CLI64_27970); glycine cleavage system T protein (aminomethyltransferase): gcvT (CLI64_27170); glycine cleavage system H protein: gcvH (CLI64_27165).

Glyoxylate cycle (module M00012, partly present):
(1) Acetyl-CoA + Oxaloacetate <=> Citrate. Citrate + CoA <=> Acetyl-CoA + H2O + Oxaloacetate (R00351, EC 2.3.3.1, 2.3.3.5). Catalysed by citrate synthase: CLI64_28315.
(2) Citrate <=> cis-Aconitate. Citrate <=> cis-Aconitate + H2O (R01325, EC 4.2.1.3). Catalysed by aconitate hydratase 2 / 2-methylisocitrate dehydratase: acnB (CLI64_24315).
(3) cis-Aconitate <=> Isocitrate. Isocitrate <=> cis-Aconitate + H2O (R01900, EC 4.2.1.3). Catalysed by aconitate hydratase 2 / 2-methylisocitrate dehydratase: acnB.
(4) Isocitrate => Glyoxylate. Reaction R00479. No gene is listed for this step.
(5) Acetyl-CoA + Glyoxylate => (S)-Malate. Reaction R00472 or R00473 then R10612. No gene is listed for this step.
(6) (S)-Malate <=> Oxaloacetate. (S)-Malate + NAD+ <=> Oxaloacetate + NADH + H+ (R00342, EC 1.1.1.37). Catalysed by malate dehydrogenase: mdh (CLI64_18375).

Further reactions:
- Glycolate => Glyoxylate. Glycolate + Acceptor <=> Glyoxylate + Reduced acceptor (R00476, EC 1.1.99.14). Catalysed by glycolate dehydrogenase FAD-linked subunit: glcD; glycolate dehydrogenase FAD-binding subunit: CLI64_10875; glycolate dehydrogenase iron-sulfur subunit: CLI64_10870.
- L-Glutamate => L-Glutamine. ATP + L-Glutamate + Ammonia <=> ADP + Orthophosphate + L-Glutamine (R00253, EC 6.3.1.2). Catalysed by glutamine synthetase: CLI64_10420, glnA (CLI64_24730).
- L-Glutamine + 2-Oxoglutarate => L-Glutamate. 2 L-Glutamate + 2 Oxidized ferredoxin <=> L-Glutamine + 2-Oxoglutarate + 2 Reduced ferredoxin + 2 H+ (R00021, EC 1.4.7.1). Catalysed by glutamate synthase (ferredoxin): CLI64_22005.
- Acetate => Acetyl-CoA. ATP + Acetate + CoA <=> AMP + Diphosphate + Acetyl-CoA (R00235, EC 6.2.1.1). Catalysed by acetyl-CoA synthetase: acs (CLI64_20905).
- 4-Hydroxy-2-oxoglutarate <=> Pyruvate + Glyoxylate (R00470, EC 4.1.3.42). Catalysed by 2-dehydro-3-deoxyphosphogluconate aldolase / (4S)-4-hydroxy-2-oxoglutarate aldolase: CLI64_09560.
- N-Formylderivatives => Formate. 10-Formyltetrahydrofolate + H2O <=> Formate + Tetrahydrofolate (R00944, EC 3.5.1.10). Catalysed by formyltetrahydrofolate deformylase: purU (CLI64_11235).

Compounds on the reference map, across all species:
Oxygen; CO2; Ammonia; Pyruvate; Acetyl-CoA; L-Glutamate; 2-Oxoglutarate; Hydrogen peroxide; Acetate; Oxaloacetate; Glycine; Succinate; Glyoxylate; L-Aspartate; Formate; L-Glutamine; L-Serine; Succinyl-CoA; Propanoyl-CoA; Glycerone phosphate; Butanoyl-CoA; (S)-Malate; Citrate; Glycolate; Hydroxypyruvate; 3-Phospho-D-glycerate; Oxalate; D-Glycerate; Glycolaldehyde; Isocitrate; Oxalyl-CoA; Acetoacetyl-CoA; cis-Aconitate; meso-Tartaric acid; 2-Phospho-D-glycerate; (S)-Methylmalonyl-CoA; Formyl-CoA; Crotonoyl-CoA; Pentanoyl-CoA; (R,R)-Tartaric acid; Dihydroxyfumarate; 2-Phosphoglycolate; 4-Hydroxy-2-oxoglutarate; 2-Hydroxy-3-oxopropanoate; D-Ribulose 1,5-bisphosphate; (R)-Methylmalonyl-CoA; Ethylene glycol; Mesaconate; 3-Ethylmalate; 3-Oxalomalate; 3-Propylmalate; Formyl phosphate; 2-Hydroxy-3-oxoadipate; 2-Hydroxy-3-oxosuccinate; trans-2,3-Epoxysuccinate; (R)-3-Hydroxybutanoyl-CoA; L-threo-3-Methylaspartate; L-Malyl-CoA; Iminoaspartate; L-erythro-3-Methylmalyl-CoA; 2-Methylfumaryl-CoA; N-Formylderivatives; (2S)-Ethylmalonyl-CoA; (2S)-Methylsuccinyl-CoA; D-erythro-3-Hydroxyaspartate; (2R)-Ethylmalonyl-CoA; D-Ribulose 1-phosphate

Modules complete in this genome:
- Glycine cleavage system (M00621)

Related pathways:
- Glycolysis / Gluconeogenesis; Citrate cycle (TCA cycle); Pentose phosphate pathway; Ascorbate and aldarate metabolism; Fatty acid degradation; Purine metabolism; Alanine, aspartate and glutamate metabolism; Glycine, serine and threonine metabolism; Cysteine and methionine metabolism; Pyruvate metabolism; Carbon fixation by Calvin cycle; Vitamin B6 metabolism; Nitrogen metabolism
